DNA damage response > homologous recombination repair (HR) > Smc5-Smc6 complex > NSE2-SMC5-SMC6 subcomplex
Saccharum spontaneum, MapMan bin assignment (PLAZA 5.0)

Identifier: 14.3.6.1
Parent bin: DNA damage response > homologous recombination repair (HR) > Smc5-Smc6 complex
Child terms with annotated genes: DNA damage response > homologous recombination repair (HR) > Smc5-Smc6 complex > NSE2-SMC5-SMC6 subcomplex > component SMC5 (5); DNA damage response > homologous recombination repair (HR) > Smc5-Smc6 complex > NSE2-SMC5-SMC6 subcomplex > component SMC6 (6); DNA damage response > homologous recombination repair (HR) > Smc5-Smc6 complex > NSE2-SMC5-SMC6 subcomplex > SUMO-ligase component HYP2/NSE2 (3)

DNA damage response > homologous recombination repair (HR) > Smc5-Smc6 complex > NSE2-SMC5-SMC6 subcomplex > component SMC5 (5):
Sspon.08G0003380-1A, Sspon.08G0003370-3C, Sspon.08G0003380-2B, Sspon.08G0003380-3D, Sspon.08G0003380-1P

DNA damage response > homologous recombination repair (HR) > Smc5-Smc6 complex > NSE2-SMC5-SMC6 subcomplex > component SMC6 (6):
- Sspon.02G0017210-1A
- Sspon.02G0017210-1T
- Sspon.02G0017210-2B
- Sspon.02G0017210-3C
- Sspon.02G0017210-4D
- Sspon.02G0049860-1C

DNA damage response > homologous recombination repair (HR) > Smc5-Smc6 complex > NSE2-SMC5-SMC6 subcomplex > SUMO-ligase component HYP2/NSE2 (3):
Sspon.07G0021720-1B, Sspon.07G0021720-2C, Sspon.07G0021720-3D
